One subsystem of EMBL GEMs Nitrincola nitratireducens AK23, a genome-scale metabolic model of Nitrincola nitratireducens AK23: 8 reactions and 10 genes.
The model file names no subsystems; reactions are grouped by the subsystem or pathway that their identifiers have in BiGG, VMH, KEGG or MetaCyc, so a group may be only a fragment of its pathway.

- Acetate + ATP <=> Acetyl phosphate + ADP in the cytosol. Acetate kinase (EC 2.7.2.15), encoded by WP_036509296.1.
- Acetyl-CoA + Phosphate <=> Acetyl phosphate + Coenzyme A in the cytosol. Phosphotransacetylase (EC 2.3.1.8), encoded by WP_036509297.1.
- Acetate + ATP + Coenzyme A => Acetyl-CoA + AMP + Diphosphate in the cytosol. Acetyl-CoA synthetase (EC 6.2.1.1), encoded by WP_036511297.1.
- Acetaldehyde + Coenzyme A + Nicotinamide adenine dinucleotide <=> Acetyl-CoA + H+ + Nicotinamide adenine dinucleotide - reduced in the cytosol. Acetaldehyde dehydrogenase (acetylating) (EC 1.2.1.10), encoded by WP_036508221.1 or WP_036508854.1.
- Flavin adenine dinucleotide oxidized + L-Malate => Flavin adenine dinucleotide reduced + Oxaloacetate in the cytosol. (S)-Malate:(acceptor) oxidoreductase (EC 1.1.5.4), encoded by WP_036507138.1.
- D-Lactate + Nicotinamide adenine dinucleotide <=> H+ + Nicotinamide adenine dinucleotide - reduced + Pyruvate in the cytosol. D-lactate dehydrogenase (EC 1.1.1.28), encoded by WP_036511399.1.
- Acetaldehyde + H+ + Nicotinamide adenine dinucleotide - reduced => Ethanol + Nicotinamide adenine dinucleotide in the cytosol. Alcohol dehydrogenase  reverse rxn  acetaldehyde   ethanol (EC 1.1.1.71), encoded by WP_036506714.1.
- Ethanol + Nicotinamide adenine dinucleotide <=> Acetaldehyde + H+ + Nicotinamide adenine dinucleotide - reduced in the cytosol. Alcohol dehydrogenase (ethanol) (EC 1.1.1.71), encoded by WP_036506714.1 or WP_036511153.1 or WP_036513423.1.

Subsystem: Pyruvate metabolism